# Cyanoamino acid metabolism - Sporomusa sphaeroides
KEGG pathway ssph00460
Organism: Sporomusa sphaeroides (Prokaryotes > Bacteria > other Bacillota > Sporomusa)
The steps and any description are KEGG's general ones. This genome's genes are matched to them by orthology.
Class: Metabolism > Metabolism of other amino acids

Reactions:
  L-Asparagine => L-Aspartate. L-Asparagine + H2O <=> L-Aspartate + Ammonia (R00485, EC 3.5.1.1). Catalysed by L-asparaginase: ansB (SPSPH_038220).
  3-Cyano-L-alanine => gamma-Glutamyl-beta-cyanoalanine. 3-Cyano-L-alanine + L-Glutamate <=> gamma-Glutamyl-beta-cyanoalanine + H2O (R03970, EC 2.3.2.2). Catalysed by gamma-glutamyltranspeptidase / glutathione hydrolase: ywrD (SPSPH_037980).
  3-Aminopropiononitrile => gamma-Glutamyl-beta-aminopropiononitrile. 3-Aminopropiononitrile + L-Glutamate <=> gamma-Glutamyl-beta-aminopropiononitrile + H2O (R03971, EC 2.3.2.2). Catalysed by gamma-glutamyltranspeptidase / glutathione hydrolase: ywrD.
  Glycine <=> L-Serine. 5,10-Methylenetetrahydrofolate + Glycine + H2O <=> Tetrahydrofolate + L-Serine (R00945, EC 2.1.2.1). Catalysed by glycine hydroxymethyltransferase: glyA_1 (SPSPH_033880), glyA_2 (SPSPH_044630).
